Clusters of the STRING functional association network
Organism: Babesia bovis

Isopentenyl diphosphate metabolic process, and Transketolase, C-terminal domain: 17.m07248, 17.m07330, 17.m07925, 18.m06585, 21.m03056
Isoprenoid biosynthetic process: 17.m07060, 17.m07167, 23.m06218, 18.m06572, 16.m00760
Ubiquinol biosynthesis: 17.m07787, 18.m06617, 21.m02768, 16.m00718, 16.m00941
Structural constituent of ribosome: 17.m07096, 17.m07161, 17.m07315, BBOV_III003930, 17.m10547, 17.m07545, 17.m07650, 17.m07719, 17.m07741, 17.m07771, 17.m07813, 17.m07907, BBOV_III010590, BBOV_III010810, BBOV_IV005450, BBOV_IV005460, 23.m06532, BBOV_IV006070, 23.m05809, 23.m06471, 23.m06072, 23.m05871, 23.m06232, 23.m06282, BBOV_IV009800, BBOV_IV009980, 23.m06327, 23.m06021, 23.m06477, BBOV_II001650, 18.m06148, 18.m06161, 18.m06216, 18.m06264, 18.m06332, 18.m06381, 18.m06382, 18.m06424, BBOV_II006670, 18.m06584, 21.m03062, 19.m02163, 19.m02256, BBOV_I000230, 16.m00755, 14.m00026, BBOV_V000340, BBOV_V000410, BBOV_V000430
Mixed, incl. DnaJ molecular chaperone homology domain, and Stress response: 17.m07215, 17.m07237, 17.m07382, 17.m07477, 17.m07531, 17.m07550, BBOV_III006630, 17.m07646, 17.m07684, 17.m07686, 17.m07687, 17.m07688, 17.m07705, 17.m07783, 17.m10618, 17.m07904, BBOV_IV003800, BBOV_IV003850, 23.m06501, 23.m06551, 23.m05778, 23.m06276, 23.m05785, 23.m06001, 23.m06066, 23.m06151, 23.m06223, 23.m05762, 23.m05763, 23.m06248, 18.m06137, 18.m06337, BBOV_II004080, 18.m06340, 18.m09985, 18.m06396, 18.m06540, 18.m06550, 21.m02864, 19.m02115, 19.m02049, 19.m02281, 19.m02253, 19.m02174, 19.m02271, 16.m00705, BBOV_V000150, BBOV_V000160, HSP90, HSP70
Mixed, incl. DnaJ molecular chaperone homology domain, and ATP-dependent protein folding chaperone: 17.m07215, 17.m07237, 17.m07382, 17.m07477, 17.m07550, BBOV_III006630, 17.m07646, 17.m07684, 17.m07686, 17.m07687, 17.m07688, 17.m07705, 17.m07783, 17.m10618, 17.m07904, BBOV_IV003800, BBOV_IV003850, 23.m05778, 23.m06276, 23.m05785, 23.m06001, 23.m06066, 23.m06151, 23.m06223, 23.m05762, 23.m05763, 23.m06248, 18.m06137, 18.m06337, 18.m06340, 18.m09985, 18.m06396, 18.m06540, 18.m06550, 21.m02864, 19.m02115, 19.m02281, 19.m02253, 19.m02174, 19.m02271, 16.m00705, BBOV_V000150, BBOV_V000160, HSP90, HSP70
Mixed, incl. DnaJ molecular chaperone homology domain, and ATP-dependent protein folding chaperone: 17.m07215, 17.m07237, 17.m07382, 17.m07477, 17.m07550, BBOV_III006630, 17.m07646, 17.m07684, 17.m07686, 17.m07687, 17.m07688, 17.m07904, BBOV_IV003800, BBOV_IV003850, 23.m05778, 23.m06276, 23.m05785, 23.m06001, 23.m06066, 23.m06151, 23.m06223, 23.m05762, 23.m05763, 23.m06248, 18.m06137, 18.m09985, 18.m06396, 18.m06540, 18.m06550, 21.m02864, 19.m02115, 19.m02281, 19.m02253, 19.m02174, 16.m00705, BBOV_V000150, BBOV_V000160, HSP90, HSP70
Protein folding, and DnaJ molecular chaperone homology domain: 17.m07215, 17.m07382, 17.m07477, BBOV_III006630, 17.m07646, 17.m07684, 17.m07686, 17.m07687, 17.m07688, 17.m07904, 23.m06276, 23.m05785, 23.m06001, 23.m06066, 23.m06151, 23.m06223, 23.m05762, 23.m05763, 23.m06248, 18.m06137, 18.m09985, 18.m06396, 18.m06540, 18.m06550, 21.m02864, 19.m02115, 19.m02281, 19.m02253, 19.m02174, 16.m00705, HSP90, HSP70
DnaJ molecular chaperone homology domain, and ATP-dependent protein folding chaperone: 17.m07215, 17.m07382, BBOV_III006630, 17.m07646, 17.m07684, 17.m07686, 17.m07688, 17.m07904, 23.m06276, 23.m05785, 23.m06001, 23.m06066, 23.m06151, 23.m06223, 23.m05762, 23.m06248, 18.m06137, 18.m06396, 18.m06540, 18.m06550, 19.m02281, 19.m02253, 19.m02174, 16.m00705, HSP90, HSP70
Structural constituent of ribosome: 17.m07161, 17.m07315, BBOV_III003930, 17.m10547, 17.m07545, 17.m07907, BBOV_III010590, BBOV_III010810, BBOV_IV005450, BBOV_IV005460, 23.m06532, BBOV_IV006070, 23.m06471, 23.m06072, 23.m05871, 23.m06232, 23.m06282, BBOV_IV009800, 23.m06327, 23.m06021, 23.m06477, BBOV_II001650, 18.m06148, 18.m06161, 18.m06216, 18.m06332, 18.m06381, 18.m06382, 18.m06424, BBOV_II006670, 18.m06584, 21.m03062, 19.m02163, 19.m02256, 16.m00755, BBOV_V000410, BBOV_V000430
Mixed, incl. Stress response, and Hsp70 protein binding: 17.m07215, 17.m07382, 17.m07646, 17.m07684, 17.m07686, 17.m07688, 23.m05785, 23.m06066, 23.m06151, 23.m06223, 18.m06137, 18.m06396, 18.m06550, 19.m02281, 19.m02253, 16.m00705, HSP90, HSP70
Heat shock protein 70 family, and Hsp70 protein binding: 17.m07215, 17.m07382, 17.m07646, 17.m07684, 17.m07688, 23.m06066, 23.m06151, 18.m06137, 18.m06550, 19.m02281, 19.m02253, 16.m00705, HSP70
Endoplasmic reticulum lumen, and Hsp70 protein: 17.m07684, 17.m07688, 23.m06066, 18.m06550, 19.m02281, 19.m02253
Mixed, incl. rRNA binding, and Ribosomal protein L17: 17.m07161, BBOV_III003930, 17.m10547, 17.m07545, BBOV_III010590, BBOV_III010810, BBOV_IV005450, BBOV_IV005460, BBOV_IV006070, 23.m06072, 23.m05871, 23.m06232, 23.m06477, BBOV_II001650, 18.m06216, 18.m06332, 18.m06381, 18.m06424, 18.m06584, 19.m02163, 19.m02256, BBOV_V000430
Mixed, incl. rRNA binding, and Organellar ribosome: 17.m07161, BBOV_III003930, 17.m10547, 17.m07545, BBOV_III010590, BBOV_III010810, BBOV_IV005450, BBOV_IV005460, BBOV_IV006070, 23.m05871, 23.m06232, BBOV_II001650, 18.m06216, 18.m06332, 18.m06381, 18.m06424, 18.m06584
Detoxification, and Protein repair: 17.m07951, 23.m06161, BBOV_IV005180, BBOV_II003650, BBOV_II004970, 21.m02731, 19.m02214, BBOV_I002290, 19.m02235, 19.m02383, Fe-SOD
Protein repair, and Peroxiredoxin, C-terminal: 17.m07951, BBOV_II003650, BBOV_II004970, 19.m02214, 19.m02235, 19.m02383
Chaperonin-mediated protein folding: 17.m07106, 17.m07264, 17.m07273, 23.m05913, 23.m06469, CCTeta, 23.m06121, 23.m05935, 18.m06087, 18.m06262, 18.m06389, 21.m02761, 21.m02738, 19.m02036
rRNA binding, and L28p-like: 17.m07161, 17.m10547, BBOV_III010590, BBOV_III010810, BBOV_IV005450, BBOV_IV005460, BBOV_IV006070, 23.m05871, BBOV_II001650, 18.m06381, 18.m06424, 18.m06584
Chaperonin TCP-1, conserved site: 17.m07106, 17.m07264, 23.m06469, CCTeta, 23.m05935, 18.m06389, 21.m02761, 19.m02036
Prefoldin: 17.m07273, 23.m05913, 23.m06121, 18.m06087, 21.m02738
Protein disulfide isomerase activity, and Collagen formation: 17.m10530, 17.m07540, 23.m05859, 23.m05770, BBOV_II006380, 21.m02753, 21.m03010, 21.m02798, 21.m02757, 16.m00765
Protein disulfide isomerase activity, and FAD binding: 23.m05770, BBOV_II006380, 21.m03010, 21.m02757, 16.m00765
Mixed, incl. The RING-variant domain is a C4HC3 zinc-finger like motif found in a number of cellular and viral proteins. Some of these proteins have been shown both in vivo and in vitro to have ubiquitin E3 ligase activity., and Aryl hydrocarbon receptor signalling: 17.m07418, 17.m07484, 23.m06528, 23.m06074, 23.m05804, 18.m06197, 21.m02802, 21.m02974, 19.m02333, 19.m02314
Mixed, incl. Histone deacetylase domain, and Chaperone-mediated protein complex assembly: 17.m07418, 23.m06528, 21.m02802, 21.m02974, 19.m02333
Oxidative phosphorylation, and Interferon Signaling: 17.m10440, 17.m07159, 17.m07204, 17.m07220, 17.m07356, BBOV_III004100, 17.m07383, BBOV_III004400, 17.m10531, BBOV_III004620, 17.m07416, BBOV_III005090, 17.m07493, 17.m07711, 17.m07713, 17.m07725, BBOV_III009220, 17.m07861, 17.m07933, 17.m07945, BBOV_III011050, 23.m06133, BBOV_IV005830, 23.m06564, 23.m06298, BBOV_IV009120, BBOV_IV010440, 18.m06020, 18.m06115, BBOV_II001540, 18.m06171, 18.m06205, 18.m06223, 18.m06274, 21.m02886, 21.m02961, 21.m02910, 21.m03098, 21.m02956, 21.m03060, 21.m02786, 19.m02260, 19.m02353, 16.m00774, cox1, BBOV_VI000020, cob
Respiratory electron transport, and Interferon Signaling: 17.m10440, 17.m07220, 17.m07356, 17.m07383, 17.m10531, 17.m07493, 17.m07711, 17.m07861, 17.m07945, BBOV_IV009120, BBOV_IV010440, 18.m06020, 18.m06171, 18.m06205, 18.m06274, 21.m02886, 21.m02961, 21.m02910, 21.m03098, 21.m03060, 21.m02786, 19.m02260, 19.m02353, cox1, BBOV_VI000020, cob
Respiratory electron transport, and Pyroptosis: 17.m10440, 17.m07220, 17.m07356, 17.m07383, 17.m07493, 17.m07711, 17.m07861, 17.m07945, BBOV_IV009120, BBOV_IV010440, 18.m06020, 18.m06171, 18.m06205, 18.m06274, 21.m02886, 21.m02961, 21.m02910, 19.m02260, cox1, BBOV_VI000020, cob
Cytochrome complex, and Peptidase M16 inactive domain: 17.m07356, 17.m07861, 17.m07945, BBOV_IV009120, 18.m06171, 18.m06205, 21.m02910, 19.m02260, cox1, BBOV_VI000020, cob
Cytochrome complex: 17.m07861, 17.m07945, BBOV_IV009120, 18.m06171, 21.m02910, 19.m02260
Heme biosynthesis, and Copper ion binding: 17.m10440, 17.m07220, BBOV_IV010440, 18.m06274, 21.m02961
Proton-transporting two-sector ATPase complex: 17.m07159, 17.m07204, BBOV_III004100, BBOV_III004400, BBOV_III004620, 17.m07416, BBOV_III005090, 17.m07713, 17.m07725, BBOV_III009220, 17.m07933, BBOV_III011050, 23.m06133, BBOV_IV005830, 23.m06564, 23.m06298, 18.m06115, BBOV_II001540, 18.m06223, 16.m00774
Insulin receptor recycling: 17.m07159, BBOV_III004100, 17.m07416, BBOV_III005090, 17.m07713, 17.m07725, BBOV_III009220, BBOV_III011050, 18.m06115, BBOV_II001540, 18.m06223, 16.m00774
Proton-transporting ATP synthase complex: 17.m07204, BBOV_III004400, BBOV_III004620, 23.m06133, BBOV_IV005830, 23.m06564, 23.m06298
Mixed, incl. Peptidase S26, and CBS domain: 17.m07049, BBOV_III002870, BBOV_III002890, 17.m08002, 18.m06222, 18.m09968, 18.m06499, 18.m06641, 21.m02744, 21.m02916, 19.m02232
Peptidase S26, and Kinase binding: 17.m07049, BBOV_III002870, 17.m08002, 18.m06222, 19.m02232
Metallopeptidase activity, and Glutathione conjugation: 17.m07249, 17.m07732, 23.m06156, 23.m06519, 23.m05923, 23.m06277, 18.m06082, 18.m06083, 18.m06190, 18.m06372, 18.m06407, 19.m02298
Mixed, incl. Peptidase M16, N-terminal, and Nucleotide-sugar transmembrane transport: 17.m07249, 17.m07732, 23.m06277, 18.m06082, 18.m06083, 18.m06190, 18.m06407
Mixed, incl. Mitochondrial protein import, and Mitochondrial calcium ion transport: 17.m07052, 17.m07072, 17.m07080, BBOV_III001030, 17.m07468, 17.m07701, 17.m10621, 17.m07872, 17.m07968, 17.m07991, 17.m08003, 23.m06435, 23.m06408, 23.m06300, 23.m05866, 23.m05959, 23.m06460, 23.m05825, 23.m05883, 23.m06576, 23.m06229, 23.m06305, 23.m06058, 18.m06061, 18.m06266, BBOV_II004740, 18.m06437, 18.m06491, 18.m06492, 18.m06493, 18.m10016, 18.m06506, 18.m06628, 21.m03024, 21.m02758, 21.m02880, 21.m03046, BBOV_IV003470, 21.m02799, 19.m02344, 19.m02218, 19.m02225, 19.m02135, 19.m02870, 19.m02155
Mitochondrial calcium ion transport, and Rhomboid family: 17.m07072, 17.m07468, 17.m10621, 17.m07872, 23.m06435, 23.m06408, 23.m06300, 23.m05883, 23.m06305, 23.m06058, 18.m06061, BBOV_II004740, 18.m06437, 18.m06491, 18.m06492, 18.m06493, 18.m10016, 18.m06506, 21.m03024, 21.m02880, 19.m02218, 19.m02225, 19.m02135, 19.m02155
